SapurV1A.0050s0080 targets
Salix purpurea, PlantRegMap

Method: promoter scan with the factor's binding motif, no further support

Genes with the motif in their promoter (461):
SapurV1A.0001s0140, SapurV1A.0001s0180, SapurV1A.0001s1060, SapurV1A.0001s1550, SapurV1A.0002s0880, SapurV1A.0002s1070, SapurV1A.0003s0670, SapurV1A.0004s0420, SapurV1A.0004s0530, SapurV1A.0004s0630, SapurV1A.0004s0710, SapurV1A.0006s1550, SapurV1A.0007s1240, SapurV1A.0009s0760, SapurV1A.0011s0560, SapurV1A.0013s1180, SapurV1A.0014s1260, SapurV1A.0015s0140, SapurV1A.0015s1000, SapurV1A.0016s0450, SapurV1A.0016s0610, SapurV1A.0017s0610, SapurV1A.0020s0220, SapurV1A.0021s0590, SapurV1A.0021s0620,
SapurV1A.0024s0200, SapurV1A.0027s0480, SapurV1A.0027s0520, SapurV1A.0027s0580, SapurV1A.0027s0970, SapurV1A.0032s0020, SapurV1A.0032s0170, SapurV1A.0032s0520, SapurV1A.0033s0070, SapurV1A.0033s0110, SapurV1A.0033s0140, SapurV1A.0033s0520, SapurV1A.0033s0730, SapurV1A.0034s0450, SapurV1A.0034s0540, SapurV1A.0034s0550, SapurV1A.0035s0010, SapurV1A.0035s0160, SapurV1A.0035s0840, SapurV1A.0037s0600, SapurV1A.0039s0170, SapurV1A.0039s0710, SapurV1A.0041s0770, SapurV1A.0042s0020, SapurV1A.0043s0560,
SapurV1A.0046s0200, SapurV1A.0048s0190, SapurV1A.0048s0240, SapurV1A.0048s0400, SapurV1A.0048s0620, SapurV1A.0049s0090, SapurV1A.0049s0150, SapurV1A.0052s0790, SapurV1A.0053s0070, SapurV1A.0054s0400, SapurV1A.0056s0060, SapurV1A.0056s0450, SapurV1A.0056s0630, SapurV1A.0056s0640, SapurV1A.0056s0680, SapurV1A.0058s0010, SapurV1A.0058s0150, SapurV1A.0058s0380, SapurV1A.0059s0140, SapurV1A.0060s0190, SapurV1A.0062s0350, SapurV1A.0063s0550, SapurV1A.0064s0230, SapurV1A.0065s0190, SapurV1A.0065s0300,
SapurV1A.0068s0160, SapurV1A.0068s0350, SapurV1A.0069s0190, SapurV1A.0070s0910, SapurV1A.0072s0200, SapurV1A.0072s0320, SapurV1A.0073s0390, SapurV1A.0075s0190, SapurV1A.0079s0080, SapurV1A.0081s0220, SapurV1A.0082s0240, SapurV1A.0084s0170, SapurV1A.0085s0460, SapurV1A.0086s0670, SapurV1A.0088s0600, SapurV1A.0089s0420, SapurV1A.0095s0390, SapurV1A.0101s0310, SapurV1A.0104s0120, SapurV1A.0106s0370, SapurV1A.0107s0380, SapurV1A.0112s0150, SapurV1A.0112s0200, SapurV1A.0114s0450, SapurV1A.0117s0290,
SapurV1A.0120s0340, SapurV1A.0122s0120, SapurV1A.0123s0050, SapurV1A.0123s0430, SapurV1A.0123s0470, SapurV1A.0129s0450, SapurV1A.0133s0200, SapurV1A.0134s0250, SapurV1A.0134s0340, SapurV1A.0136s0050, SapurV1A.0140s0340, SapurV1A.0143s0190, SapurV1A.0144s0040, SapurV1A.0147s0330, SapurV1A.0149s0240, SapurV1A.0153s0200, SapurV1A.0154s0070, SapurV1A.0154s0130, SapurV1A.0159s0290, SapurV1A.0161s0040, SapurV1A.0162s0040, SapurV1A.0163s0040, SapurV1A.0163s0280, SapurV1A.0164s0140, SapurV1A.0164s0360,
SapurV1A.0169s0040, SapurV1A.0174s0240, SapurV1A.0174s0250, SapurV1A.0179s0240, SapurV1A.0180s0280, SapurV1A.0182s0250, SapurV1A.0186s0250, SapurV1A.0187s0060, SapurV1A.0188s0070, SapurV1A.0189s0050, SapurV1A.0195s0040, SapurV1A.0195s0350, SapurV1A.0196s0360, SapurV1A.0198s0180, SapurV1A.0200s0290, SapurV1A.0201s0030, SapurV1A.0202s0160, SapurV1A.0204s0010, SapurV1A.0205s0220, SapurV1A.0205s0260, SapurV1A.0206s0060, SapurV1A.0206s0410, SapurV1A.0209s0040, SapurV1A.0212s0090, SapurV1A.0219s0010,
SapurV1A.0222s0210, SapurV1A.0225s0150, SapurV1A.0226s0290, SapurV1A.0233s0160, SapurV1A.0235s0210, SapurV1A.0237s0490, SapurV1A.0238s0020, SapurV1A.0241s0060, SapurV1A.0244s0100, SapurV1A.0245s0110, SapurV1A.0247s0140, SapurV1A.0248s0060, SapurV1A.0248s0220, SapurV1A.0252s0280, SapurV1A.0255s0070, SapurV1A.0256s0060, SapurV1A.0258s0080, SapurV1A.0259s0020, SapurV1A.0264s0090, SapurV1A.0266s0180, SapurV1A.0270s0030, SapurV1A.0274s0010, SapurV1A.0275s0040, SapurV1A.0279s0170, SapurV1A.0284s0120,
SapurV1A.0286s0060, SapurV1A.0287s0260, SapurV1A.0296s0030, SapurV1A.0302s0230, SapurV1A.0308s0070, SapurV1A.0309s0080, SapurV1A.0309s0110, SapurV1A.0309s0160, SapurV1A.0311s0210, SapurV1A.0316s0120, SapurV1A.0316s0130, SapurV1A.0318s0030, SapurV1A.0327s0270, SapurV1A.0328s0010, SapurV1A.0332s0160, SapurV1A.0338s0040, SapurV1A.0338s0120, SapurV1A.0338s0300, SapurV1A.0340s0180, SapurV1A.0342s0140, SapurV1A.0343s0050, SapurV1A.0343s0100, SapurV1A.0344s0060, SapurV1A.0345s0300, SapurV1A.0346s0050,
SapurV1A.0348s0050, SapurV1A.0352s0010, SapurV1A.0353s0030, SapurV1A.0356s0230, SapurV1A.0359s0120, SapurV1A.0359s0160, SapurV1A.0359s0280, SapurV1A.0362s0030, SapurV1A.0364s0220, SapurV1A.0369s0410, SapurV1A.0371s0390, SapurV1A.0373s0020, SapurV1A.0373s0080, SapurV1A.0376s0200, SapurV1A.0378s0180, SapurV1A.0378s0190, SapurV1A.0381s0180, SapurV1A.0383s0120, SapurV1A.0388s0170, SapurV1A.0391s0190, SapurV1A.0391s0210, SapurV1A.0391s0230, SapurV1A.0391s0250, SapurV1A.0397s0200, SapurV1A.0405s0070,
SapurV1A.0405s0080, SapurV1A.0410s0020, SapurV1A.0418s0010, SapurV1A.0421s0010, SapurV1A.0427s0080, SapurV1A.0432s0040, SapurV1A.0433s0050, SapurV1A.0433s0150, SapurV1A.0442s0140, SapurV1A.0446s0090, SapurV1A.0449s0020, SapurV1A.0449s0100, SapurV1A.0450s0190, SapurV1A.0460s0230, SapurV1A.0467s0070, SapurV1A.0474s0110, SapurV1A.0477s0080, SapurV1A.0484s0120, SapurV1A.0487s0230, SapurV1A.0488s0160, SapurV1A.0489s0110, SapurV1A.0491s0080, SapurV1A.0494s0070, SapurV1A.0503s0090, SapurV1A.0507s0150,
SapurV1A.0510s0010, SapurV1A.0511s0160, SapurV1A.0514s0220, SapurV1A.0518s0120, SapurV1A.0523s0210, SapurV1A.0527s0140, SapurV1A.0529s0100, SapurV1A.0532s0180, SapurV1A.0532s0220, SapurV1A.0534s0300, SapurV1A.0536s0040, SapurV1A.0543s0120, SapurV1A.0544s0090, SapurV1A.0544s0120, SapurV1A.0550s0080, SapurV1A.0550s0240, SapurV1A.0552s0050, SapurV1A.0555s0160, SapurV1A.0559s0220, SapurV1A.0574s0170, SapurV1A.0575s0190, SapurV1A.0579s0060, SapurV1A.0581s0030, SapurV1A.0583s0080, SapurV1A.0587s0040,
SapurV1A.0591s0080, SapurV1A.0597s0030, SapurV1A.0599s0070, SapurV1A.0605s0010, SapurV1A.0608s0090, SapurV1A.0609s0030, SapurV1A.0609s0140, SapurV1A.0611s0130, SapurV1A.0618s0070, SapurV1A.0618s0080, SapurV1A.0620s0050, SapurV1A.0623s0070, SapurV1A.0632s0160, SapurV1A.0635s0100, SapurV1A.0645s0080, SapurV1A.0650s0170, SapurV1A.0661s0050, SapurV1A.0662s0150, SapurV1A.0664s0070, SapurV1A.0665s0010, SapurV1A.0679s0060, SapurV1A.0686s0130, SapurV1A.0690s0170, SapurV1A.0704s0080, SapurV1A.0707s0130,
SapurV1A.0708s0090, SapurV1A.0708s0170, SapurV1A.0726s0080, SapurV1A.0733s0050, SapurV1A.0734s0100, SapurV1A.0737s0050, SapurV1A.0743s0010, SapurV1A.0744s0040, SapurV1A.0749s0010, SapurV1A.0768s0100, SapurV1A.0768s0190, SapurV1A.0772s0040, SapurV1A.0772s0120, SapurV1A.0779s0030, SapurV1A.0779s0120, SapurV1A.0787s0100, SapurV1A.0794s0160, SapurV1A.0821s0040, SapurV1A.0823s0020, SapurV1A.0823s0220, SapurV1A.0824s0030, SapurV1A.0825s0150, SapurV1A.0826s0010, SapurV1A.0832s0050, SapurV1A.0840s0010,
SapurV1A.0842s0110, SapurV1A.0842s0120, SapurV1A.0842s0160, SapurV1A.0849s0020, SapurV1A.0850s0060, SapurV1A.0855s0090, SapurV1A.0857s0230, SapurV1A.0858s0110, SapurV1A.0861s0080, SapurV1A.0870s0140, SapurV1A.0878s0020, SapurV1A.0884s0030, SapurV1A.0895s0050, SapurV1A.0902s0130, SapurV1A.0909s0100, SapurV1A.0916s0010, SapurV1A.0919s0040, SapurV1A.0923s0040, SapurV1A.0924s0110, SapurV1A.0926s0030, SapurV1A.0937s0040, SapurV1A.0943s0070, SapurV1A.0958s0050, SapurV1A.0974s0100, SapurV1A.0976s0170,
SapurV1A.0976s0180, SapurV1A.0977s0020, SapurV1A.0994s0090, SapurV1A.1006s0010, SapurV1A.1007s0010, SapurV1A.1020s0070, SapurV1A.1022s0020, SapurV1A.1023s0040, SapurV1A.1030s0010, SapurV1A.1042s0020, SapurV1A.1044s0130, SapurV1A.1070s0140, SapurV1A.1072s0060, SapurV1A.1079s0090, SapurV1A.1085s0020, SapurV1A.1096s0100, SapurV1A.1100s0110, SapurV1A.1111s0080, SapurV1A.1117s0040, SapurV1A.1128s0140, SapurV1A.1141s0010, SapurV1A.1159s0080, SapurV1A.1162s0090, SapurV1A.1171s0080, SapurV1A.1171s0110,
SapurV1A.1185s0100, SapurV1A.1188s0070, SapurV1A.1188s0080, SapurV1A.1209s0090, SapurV1A.1225s0130, SapurV1A.1238s0020, SapurV1A.1253s0030, SapurV1A.1255s0070, SapurV1A.1267s0040, SapurV1A.1333s0040, SapurV1A.1339s0070, SapurV1A.1362s0010, SapurV1A.1375s0060, SapurV1A.1408s0060, SapurV1A.1418s0050, SapurV1A.1420s0040, SapurV1A.1427s0060, SapurV1A.1469s0070, SapurV1A.1483s0040, SapurV1A.1483s0050, SapurV1A.1509s0030, SapurV1A.1521s0010, SapurV1A.1533s0070, SapurV1A.1534s0020, SapurV1A.1537s0010,
SapurV1A.1544s0020, SapurV1A.1549s0040, SapurV1A.1555s0050, SapurV1A.1555s0060, SapurV1A.1620s0020, SapurV1A.1622s0060, SapurV1A.1635s0020, SapurV1A.1658s0010, SapurV1A.1681s0040, SapurV1A.1690s0010, SapurV1A.1694s0040, SapurV1A.1713s0040, SapurV1A.1723s0030, SapurV1A.1739s0060, SapurV1A.1787s0010, SapurV1A.1789s0010, SapurV1A.1798s0040, SapurV1A.1811s0010, SapurV1A.1836s0050, SapurV1A.1856s0060, SapurV1A.1878s0030, SapurV1A.1880s0060, SapurV1A.2028s0050, SapurV1A.2055s0010, SapurV1A.2060s0030,
SapurV1A.2180s0030, SapurV1A.2183s0010, SapurV1A.2225s0030, SapurV1A.2232s0030, SapurV1A.2256s0020, SapurV1A.2339s0010, SapurV1A.2359s0030, SapurV1A.2542s0030, SapurV1A.2648s0030, SapurV1A.2697s0030, SapurV1A.2723s0030, SapurV1A.2782s0010, SapurV1A.2815s0020, SapurV1A.2882s0020, SapurV1A.2900s0020, SapurV1A.2948s0010, SapurV1A.3152s0010, SapurV1A.3210s0020, SapurV1A.3262s0010, SapurV1A.3348s0020, SapurV1A.3510s0010, SapurV1A.3519s0010, SapurV1A.3540s0010, SapurV1A.3555s0010, SapurV1A.4140s0010,
SapurV1A.4244s0010, SapurV1A.4278s0010, SapurV1A.4308s0010, SapurV1A.4366s0020, SapurV1A.4373s0010, SapurV1A.5759s0010, SapurV1A.5793s0010, SapurV1A.5961s0010, SapurV1A.6222s0010, SapurV1A.6223s0010, SapurV1A.6280s0010
